Organism: Cannabis sativa
Source: PlantRegMap
Method: promoter scan with the factor's binding motif, no further support

Genes with the motif in their promoter (644):
PK00106.3, PK00135.1, PK00184.5, PK00189.3, PK00230.1, PK00230.2, PK00240.1, PK00260.1_6, PK00305.2, PK00305.2_2, PK00345.1_2, PK00355.1_2, PK00394.1_2, PK00394.2, PK00394.2_2, PK00404.1_5, PK00477.1, PK00537.2, PK00652.1_2, PK00675.1_2, PK00880.1_5, PK01018.1, PK01023.13_10, PK01023.14_21, PK01023.14_81,
PK01028.14, PK01031.1_2, PK01031.2_2, PK01038.7_2, PK01081.3, PK01081.3_2, PK01087.1_2, PK01165.2, PK01165.2_2, PK01184.1_2, PK01201.1, PK01294.1_2, PK01480.1_3, PK01487.1_229, PK01532.1, PK01545.2, PK01608.1, PK01770.1_2, PK01797.1_3, PK01805.1_4, PK01805.2_3, PK01825.2, PK01848.1_4, PK01904.1_2, PK01904.4,
PK01904.4_2, PK01907.1_4, PK01920.1_2, PK01945.1, PK02087.1_3, PK02117.1, PK02194.1_4, PK02213.3, PK02391.1_2, PK02391.1_5, PK02391.2_2, PK02418.1_3, PK02440.1, PK02455.1_2, PK02455.1_3, PK02489.1, PK02542.1_8, PK02543.1_2, PK02630.1, PK02756.1, PK02838.5_2, PK02838.7_2, PK02838.7_3, PK02854.1, PK02950.1_2,
PK02987.2_142, PK02987.2_143, PK02987.2_225, PK02987.2_29, PK02987.2_77, PK02987.4_171, PK02987.4_172, PK02987.4_266, PK02987.4_35, PK02987.4_85, PK02988.2, PK02997.1_7, PK03033.1, PK03033.1_5, PK03107.6, PK03128.1, PK03207.1, PK03254.1_3, PK03298.2_2, PK03300.3, PK03300.3_2, PK03421.2, PK03492.1_5, PK03500.1, PK03592.1_2,
PK03638.1, PK03744.1_4, PK03744.2_3, PK03744.3_4, PK03744.4_3, PK03762.1_5, PK03762.1_8, PK03766.1_2, PK03777.2, PK03823.1_2, PK03962.1, PK03971.1, PK03999.1, PK03999.2, PK04109.1, PK04137.1, PK04259.1, PK04259.2, PK04310.1, PK04336.1, PK04336.1_2, PK04338.1, PK04338.2_2, PK04380.1_5, PK04391.1,
PK04391.1_2, PK04395.1, PK04464.2_4, PK04542.1_3, PK04600.1, PK04615.1_2, PK04772.1_2, PK04856.1_2, PK04872.1, PK04956.3, PK05182.3, PK05275.1, PK05294.2_12, PK05312.1, PK05440.1_4, PK05440.2_3, PK05481.2, PK05560.1_2, PK05612.2, PK05653.1, PK05657.1, PK05657.1_2, PK05691.1, PK05878.1, PK05968.1,
PK06039.1, PK06047.1_2, PK06047.2_2, PK06047.2_3, PK06050.1_2, PK06270.2, PK06422.1_2, PK06465.2_2, PK06465.3, PK06465.4, PK06508.1, PK06536.2_2, PK06536.2_3, PK06536.2_4, PK06572.1, PK06594.1, PK06614.4_108, PK06614.4_84, PK06643.2, PK06661.1_2, PK06688.1, PK06688.1_2, PK06696.3, PK06736.1, PK06866.1_3,
PK06876.1, PK06968.1_3, PK06975.1, PK07040.1_12, PK07230.1_2, PK07336.3, PK07367.1, PK07367.1_2, PK07369.1, PK07448.1_2, PK07575.1_2, PK07621.1_4, PK07621.2_3, PK07767.1, PK07873.1, PK07875.1_2, PK07875.2_2, PK08005.1_2, PK08021.1, PK08119.1, PK08168.2_4, PK08256.1_3, PK08418.1, PK08484.3, PK08484.3_2,
PK08540.2, PK08599.1_4, PK08599.2_4, PK08680.2, PK08681.3, PK08754.1_2, PK08948.1_4, PK09042.1, PK09042.2, PK09142.1_5, PK09188.1, PK09188.1_2, PK09256.1, PK09256.2, PK09285.1_4, PK09288.1_4, PK09385.1, PK09407.2_2, PK09408.2_2, PK09504.1_2, PK09507.1, PK09507.1_2, PK09653.3, PK09703.2_2, PK09735.1,
PK09751.1, PK09828.2, PK10073.42_3, PK10073.43, PK10073.47, PK10073.49, PK10073.56_3, PK10330.1, PK10330.1_2, PK10503.1, PK10547.2, PK10548.1_3, PK10556.6, PK10556.8, PK10564.1_5, PK10583.1_2, PK10597.1, PK10658.1, PK10683.1, PK10754.3_2, PK10798.1, PK10834.1, PK10834.1_2, PK10836.9_3, PK10851.1,
PK10851.1_2, PK10924.1_3, PK10924.2_3, PK10952.1_3, PK10983.5_32, PK10997.2, PK11018.1_40, PK11043.1, PK11043.2, PK11052.1, PK11125.1, PK11148.2_6, PK11261.4_2, PK11261.4_3, PK11276.1_2, PK11276.1_3, PK11316.1, PK11317.4, PK11343.1_2, PK11345.1, PK11350.1, PK11357.1_2, PK11357.2_2, PK11423.1, PK11569.1,
PK11776.1, PK11801.3_4, PK11809.1, PK12098.1_2, PK12127.2, PK12146.1, PK12146.1_2, PK12146.2, PK12146.2_2, PK12277.1, PK12318.1, PK12335.1_2, PK12357.1_2, PK12448.1, PK12492.1_2, PK12492.1_3, PK12500.1, PK12500.1_2, PK12597.1, PK12597.1_2, PK12737.1, PK12820.1_4, PK12820.1_7, PK12906.1, PK12906.1_2,
PK12925.1, PK12939.1, PK12957.1, PK13076.1, PK13102.3, PK13177.1, PK13272.1_7, PK13280.2, PK13280.4, PK13410.1, PK13441.1, PK13490.1_2, PK13490.1_3, PK13490.2_2, PK13490.2_3, PK13504.1, PK13605.1, PK13623.1, PK13638.1, PK13638.2, PK13649.1_5, PK13747.1, PK13747.3, PK13819.2, PK13880.1,
PK13931.1, PK13950.1, PK13957.1, PK14101.1, PK14110.1_2, PK14146.2, PK14175.1_2, PK14175.1_3, PK14175.1_4, PK14180.1_2, PK14215.1_2, PK14291.1_2, PK14355.1_2, PK14365.2, PK14365.3, PK14376.1, PK14475.1_4, PK14548.1_52, PK14710.1, PK14746.1, PK14811.1, PK14962.1, PK14962.2, PK14975.3, PK14984.1,
PK15030.1, PK15117.1, PK15160.1, PK15402.1_3, PK15409.1, PK15409.1_2, PK15409.1_3, PK15409.1_4, PK15409.1_5, PK15409.1_6, PK15436.1_2, PK15635.1, PK15642.2, PK15704.1_2, PK15704.2, PK15947.1, PK15961.1, PK15961.1_2, PK16050.1_3, PK16090.4, PK16098.4, PK16098.4_2, PK16117.1_3, PK16197.2, PK16242.1,
PK16250.2, PK16250.2_36, PK16250.2_6, PK16299.1_223, PK16299.1_61, PK16333.1, PK16333.1_2, PK16418.1, PK16423.1_4, PK16424.1_3, PK16555.1_2, PK16627.1_2, PK16653.1, PK16772.14_2, PK16820.1, PK16840.1, PK16840.1_2, PK16893.1, PK16893.1_2, PK16912.1, PK16912.1_2, PK17023.1_3, PK17056.1, PK17056.1_2, PK17071.1,
PK17092.1_3, PK17116.1, PK17116.1_2, PK17185.2, PK17185.2_2, PK17185.3, PK17185.3_2, PK17211.1, PK17279.1, PK17279.1_3, PK17279.2, PK17279.2_2, PK17334.1_2, PK17358.1, PK17358.1_2, PK17369.1_78, PK17369.2_2, PK17402.1, PK17468.2, PK17468.3, PK17493.1_4, PK17493.1_5, PK17557.2, PK17580.2, PK17707.1_33,
PK17879.1, PK17894.1_6, PK17944.1, PK17944.1_2, PK18027.2, PK18070.1, PK18161.3, PK18200.1_2, PK18200.2_2, PK18200.3_2, PK18204.1_2, PK18335.1_3, PK18354.1_2, PK18377.1_2, PK18377.1_3, PK18449.1, PK18449.1_2, PK18587.1_21, PK18648.1, PK18883.1, PK18883.1_2, PK18900.1, PK19173.3_46, PK19191.1, PK19236.1_4,
PK19324.1, PK19338.1, PK19465.1, PK19465.1_2, PK19539.1, PK19559.1_3, PK19647.3_2, PK19738.1, PK19853.1, PK19874.1_3, PK20138.1, PK20311.1, PK20405.1, PK20448.1, PK20448.1_3, PK20493.1_3, PK20565.1, PK20623.1_2, PK20651.1, PK20718.1, PK20749.1, PK20778.1, PK20918.1, PK20923.1_5, PK20940.1_2,
PK21032.1, PK21032.1_2, PK21110.1, PK21110.1_2, PK21161.1_2, PK21161.1_3, PK21163.1_2, PK21163.1_3, PK21183.1, PK21191.1, PK21246.1_2, PK21286.1, PK21286.1_2, PK21400.1, PK21473.1, PK21508.1, PK21534.2_2, PK21534.2_3, PK21546.1_4, PK21562.1, PK21640.1, PK21689.1, PK21697.1_2, PK21800.1, PK21800.1_2,
PK21843.1_3, PK21843.1_4, PK21882.2, PK21882.2_2, PK21886.1_3, PK21886.1_4, PK21886.2, PK21886.2_2, PK21914.2_2, PK21975.1, PK21994.1, PK22066.5, PK22094.1, PK22094.1_2, PK22094.1_3, PK22104.1, PK22104.1_2, PK22121.1_3, PK22121.1_4, PK22285.2, PK22308.1_2, PK22422.1, PK22473.1, PK22500.1, PK22559.1_2,
PK22568.2, PK22581.1, PK22757.1, PK22928.1_3, PK22928.1_5, PK23028.1_2, PK23168.1, PK23168.1_2, PK23247.1_2, PK23277.1, PK23299.1_36, PK23346.2, PK23354.1_3, PK23410.1_2, PK23646.1, PK23693.1, PK23741.1, PK23962.1, PK23962.1_3, PK23962.3, PK23962.3_2, PK24164.1, PK24245.1_2, PK24291.1_3, PK24343.1,
PK24343.1_2, PK24507.1, PK24535.1, PK24612.1, PK24677.1_2, PK24691.1_2, PK24844.1_2, PK24861.1, PK24861.1_2, PK24956.1_2, PK24956.2_2, PK25051.1, PK25051.1_2, PK25118.1, PK25125.1, PK25151.1_3, PK25293.1_145, PK25455.1_3, PK25532.1, PK25706.1, PK25767.1_6, PK25771.1_5, PK25818.1, PK25818.1_2, PK25887.1,
PK25895.1_2, PK26014.1, PK26017.1, PK26052.1, PK26071.1, PK26140.1, PK26140.1_2, PK26371.1_2, PK26371.1_3, PK26597.1_4, PK26628.1, PK26636.1, PK26642.1, PK26646.2, PK26646.2_2, PK26662.1, PK26784.1, PK26809.1, PK26900.1_5, PK26921.1, PK26952.1, PK27070.1_311, PK27094.1, PK27094.1_2, PK27139.1_10,
PK27512.1, PK27523.1, PK27594.1, PK27694.1_2, PK27708.1, PK27760.1, PK27763.1, PK27763.1_2, PK27810.1, PK27810.1_3, PK27845.1, PK27845.1_2, PK27980.1, PK28027.1, PK28027.1_2, PK28097.1_2, PK28259.1, PK28336.1_2, PK28517.1_2, PK28541.1, PK28546.1, PK28557.2, PK28557.2_4, PK28727.1, PK28835.1,
PK28835.1_2, PK28879.1, PK28977.1, PK29001.1_2, PK29032.1, PK29032.1_3, PK29049.1_2, PK29125.1_2, PK29158.1_5, PK29171.1, PK29171.1_2, PK29256.1, PK29280.1, PK29290.1, PK29338.1, PK29437.1_2, PK29739.1, PK29739.1_2, PK29810.1

Regulon: PK05853.1 targets
